# Hedgehog signaling pathway - fly - Venturia canescens
KEGG pathway vcan04341
Organism: Venturia canescens (Eukaryotes > Animals > Insects > Hymenoptera)
Derived from the reference map by orthology, which does not show that the pathway is active here.
Class: Environmental Information Processing > Signal transduction

Interactions and regulation (reference wiring, genes placed by orthology)
  ptc inhibits smo.
  122416351 [BOI] binds ptc.
  Su(fu) binds ci.
  cos binds ci, fu, Pka-C1, gish group (gish, 122410717 [CSNK1A], 122410720 [CSNK1A], 122415801 [CSNK1E]) and 122416546 [GSK3B].
  122416546 [GSK3B] activates ci by phosphorylation.
  gish group activates ci by phosphorylation.
  Pka-C1 activates ci by phosphorylation.
  Smurf activates ptc.
  fu inhibits Su(fu).
  fu activates cos and ci by phosphorylation.
  Su(fu) inhibits ci.
  cos binds smo.
  gish group activates smo by phosphorylation.
  Pka-C1 activates smo by phosphorylation.
  Gprk2 activates smo by phosphorylation.
  The complex of slmb + Cul1 + SkpA + Roc1a ubiquitinates ci.
  ci represses expression of Oscillin/rdx/122411704 [SPOP], ptc, 122417112 [BMP4] and 122416311 [EN].
  The complex of Cul3 + Oscillin/rdx/122411704 [SPOP] ubiquitinates ci.
  ci induces expression of Oscillin/rdx/122411704 [SPOP], ptc, 122417112 [BMP4] and 122416311 [EN].

Genes
  ptc (122409262): protein patched isoform X1 [K06225]
  smo (122410438): protein smoothened [K06226]
  cos (122418522): kinesin-like protein costa [K06227]
  fu (122407175): serine/threonine-protein kinase fused isoform X1 [K06228; EC 2.7.11.1]
  Pka-C1 (122414321): cAMP-dependent protein kinase catalytic subunit 1 [K04345; EC 2.7.11.11]
  122410717: casein kinase I-like isoform X1 [K08957; EC 2.7.11.1]
  122410720: casein kinase I-like isoform X1 [K08957; EC 2.7.11.1]
  gish (122413872): casein kinase I isoform X1 [K08958; EC 2.7.11.1]
  122415801: casein kinase I-like isoform X1 [K08960; EC 2.7.11.1]
  122416546: glycogen synthase kinase-3 beta isoform X1 [K03083; EC 2.7.11.26]
  ci (122408958): transcriptional activator cubitus interruptus-like [K16799]
  Su(fu) (122408093): suppressor of fused homolog isoform X1 [K06229]
  slmb (122408116): beta-TrCP isoform X1 [K03362]
  Cul1 (122413037): cullin-1 isoform X1 [K03347]
  SkpA (122414465): S-phase kinase-associated protein 1 [K03094]
  Roc1a (122414880): RING-box protein 1A [K03868; EC 2.3.2.32]
  Oscillin (122407043): speckle-type POZ protein isoform X1 [K10523]
  122411704: speckle-type POZ protein-like [K10523]
  rdx (122416023): speckle-type POZ protein isoform X1 [K10523]
  122417112: protein decapentaplegic-like [K04662]
  122416311: segmentation polarity homeobox protein engrailed-like [K09319]
  rasp (122411144): protein-cysteine N-palmitoyltransferase Rasp [K24678; EC 2.3.1.-]
  disp (122413253): protein dispatched [K24680]
  122416351: interference hedgehog-like isoform X1 [K20245]
  Smurf (122414872): E3 ubiquitin-protein ligase Smurf1 isoform X1 [K04678; EC 2.3.2.26]
  Gprk2 (122406822): G protein-coupled receptor kinase 2 isoform X1 [K08291; EC 2.7.11.16]
  Cul3 (122409385): cullin-3 [K03869]
